(R)-pantothenate biosynthesis in Bacillus gobiensis

Class: Cofactor biosynthesis. Proteins placed by automatic annotation (unreviewed entries).

Sub-pathway: (R)-pantoate from 3-methyl-2-oxobutanoate
Step 1 of 2: 3-methyl-2-oxobutanoate hydroxymethyltransferase (EC 2.1.2.11). Genes: panB (AM592_07125, A0A0M4FJ19)
  (6R)-5,10-methylene-5,6,7,8-tetrahydrofolate + 3-methyl-2-oxobutanoate + H2O = 2-dehydropantoate + (6S)-5,6,7,8-tetrahydrofolate [RHEA:11824]
Step 2 of 2: 2-dehydropantoate 2-reductase (EC 1.1.1.169). Genes: AM592_06490 (A0A0M4FIV0), AM592_04660 (A0A0M4G7E1)
  (R)-pantoate + NADP(+) = 2-dehydropantoate + NADPH + H(+) [RHEA:16233]

Sub-pathway: beta-alanine from L-aspartate
Step 1 of 1: aspartate 1-decarboxylase (EC 4.1.1.11). Genes: panD (AM592_07115, A0A0M4G8A5)
  L-aspartate + H(+) = beta-alanine + CO2 [RHEA:19497]

Sub-pathway: (R)-pantothenate from (R)-pantoate and beta-alanine
Step 1 of 1: pantoate--beta-alanine ligase (AMP-forming) (EC 6.3.2.1). Genes: panC (AM592_07120, A0A0M4GDC6)
  (R)-pantoate + beta-alanine + ATP = (R)-pantothenate + AMP + diphosphate + H(+) [RHEA:10912]
